A KEGG organism pathway
Organism: Primulina huaijiensis (Eukaryotes > Plants > Eudicots > African violet family)
Derived from the reference map by orthology, which does not show that the pathway is active here.
Only part of this genome's gene assignments is listed here.

Genes:
- 140971484: 1-phosphatidylinositol-3-phosphate 5-kinase FAB1B-like isoform X1 [K00921; EC 2.7.1.150]
- 140988289: lysosomal acid lipase/cholesteryl ester hydrolase [K01052; EC 3.1.1.13]
- 140984010: uncharacterized protein [K01074; EC 3.1.2.22]
- 140973507: alpha-N-acetylglucosaminidase [K01205; EC 3.2.1.50]
- 140957524: alpha-L-fucosidase 1 [K01206; EC 3.2.1.51]
- 140982675: alpha-L-fucosidase 1-like [K01206; EC 3.2.1.51]
- 140962890: vanillin synthase-like [K01366; EC 3.4.22.16]
- 140971464: vanillin synthase-like [K01366; EC 3.4.22.16]
- 140970009: vacuolar-processing enzyme-like [K01369; EC 3.4.22.34]
- 140959216: cysteine protease RD19A-like [K01373; EC 3.4.22.41]
- 140962877: probable cysteine protease RD19B [K01373; EC 3.4.22.41]
- 140983232: probable cysteine protease RD19D [K01373; EC 3.4.22.41]
- 140985205: cysteine protease RD19A-like [K01373; EC 3.4.22.41]
- 140977358: probable isoaspartyl peptidase\/L-asparaginase 3 [K01444; EC 3.5.1.26]
- 140974055: V-type H+-transporting ATPase subunit H [K02144]
- 140956970: V-type proton ATPase catalytic subunit A-like [K02145; EC 7.1.2.2]
- 140980877: V-type proton ATPase catalytic subunit A [K02145; EC 7.1.2.2]
- 140959073: V-type proton ATPase subunit B2-like [K02147]
- 140963328: V-type proton ATPase subunit B2 [K02147]
- 140968892: V-type proton ATPase subunit B2-like isoform X1 [K02147]
- 140986165: V-type proton ATPase subunit B2-like [K02147]
- 140974027: V-type proton ATPase subunit G 1-like [K02152]
- 140962876: V-type proton ATPase subunit a3 [K02154]
- 140969174: V-type proton ATPase subunit a3-like isoform X1 [K02154]
- 140970093: V-type proton ATPase subunit a1-like isoform X1 [K02154]
- 140987340: V-type proton ATPase subunit a1-like [K02154]
- 140960013: V-type proton ATPase 16 kDa proteolipid subunit [K02155]
- 140970389: V-type proton ATPase 16 kDa proteolipid subunit [K02155]
- 140971554: V-type proton ATPase 16 kDa proteolipid subunit [K02155]
- 140983364: V-type proton ATPase subunit c1-like isoform X1 [K02155]
- 140986646: V-type proton ATPase 16 kDa proteolipid subunit [K02155]
- 140967890: clathrin heavy chain 1-like [K04646]
- 140976601: clathrin heavy chain 1 [K04646]
- 140982837: clathrin heavy chain 1-like [K04646]
- 140962260: putative chloride channel-like protein CLC-g [K05016]
- 140967041: chloride channel protein CLC-d [K05016]
- 140970761: chloride channel protein CLC-b-like [K05016]
- 140971347: LOW QUALITY PROTEIN: putative chloride channel-like protein CLC-g [K05016]
- 140984739: chloride channel protein CLC-c isoform X1 [K05016]
- 140959496: serine/threonine-protein kinase TOR [K07203; EC 2.7.11.1]
- 140959862: regulatory-associated protein of TOR 1-like [K07204]
- 140977176: regulatory-associated protein of TOR 1-like isoform X1 [K07204]
- 140956968: ras-related protein Rab7 [K07897; EC 3.6.5.2]
- 140964908: ras-related protein Rab7-like [K07897; EC 3.6.5.2]
- 140973646: ras-related protein Rab7-like [K07897; EC 3.6.5.2]
- 140984892: ras-related protein Rab7-like [K07897; EC 3.6.5.2]
- 140988845: ras-related protein Rab7-like [K07897; EC 3.6.5.2]
- 140963405: ADP-ribosylation factor-like protein 8c isoform X1 [K07955]
- 140967232: ADP-ribosylation factor-like protein 8a [K07955]
- 140974341: ADP-ribosylation factor-like protein 8b [K07955]
- 140976237: ADP-ribosylation factor-like protein 8a [K07955]
- 140984213: ADP-ribosylation factor-like protein 8a [K07955]
- 140988405: ADP-ribosylation factor-like protein 8b [K07955]
- 140967098: target of rapamycin complex subunit LST8 isoform X1 [K08266]
- 140956469: vesicle-associated membrane protein 721-like [K08515]
- 140957659: vesicle-associated membrane protein 714 [K08515]
- 140958897: putative vesicle-associated membrane protein 726 [K08515]
- 140961786: vesicle-associated membrane protein 711-like [K08515]
- 140961884: putative vesicle-associated membrane protein 726 [K08515]
- 140962530: vesicle-associated membrane protein 724 [K08515]
- 140967070: vesicle-associated membrane protein 711-like [K08515]
- 140973452: vesicle-associated membrane protein 721-like [K08515]
- 140979664: vesicle-associated membrane protein 721 [K08515]
- 140981126: vesicle-associated membrane protein 724-like [K08515]
- 140982889: vesicle-associated membrane protein 727 [K08515]
- 140990636: vesicle-associated membrane protein 727-like [K08515]
- 140990855: vesicle-associated membrane protein 722-like [K08515]
- 140991754: vesicle-associated membrane protein 721-like [K08515]
- 140959152: telomere length regulation protein [K11137]
- 140956904: AP-2 complex subunit alpha-1-like isoform X1 [K11824]
- 140973149: AP-2 complex subunit alpha-1-like isoform X1 [K11824]
- 140987831: AP-2 complex subunit mu isoform X1 [K11826]
- 140982603: AP-2 complex subunit sigma-like [K11827]
- 140989914: AP-2 complex subunit sigma [K11827]
- 140991740: beta-galactosidase 17 isoform X1 [K12309; EC 3.2.1.23]
- 140958087: beta-hexosaminidase 2 [K12373; EC 3.2.1.52]
- 140973936: beta-hexosaminidase 1 [K12373; EC 3.2.1.52]
- 140964719: cystinosin homolog isoform X1 [K12386]
- 140964273: AP-1 complex subunit gamma-2-like [K12391]
- 140975383: AP-1 complex subunit gamma-2-like isoform X1 [K12391]
- 140980866: AP-1 complex subunit gamma-2-like isoform X1 [K12391]
- 140968488: beta-adaptin-like protein C [K12392]
- 140970162: beta-adaptin-like protein C [K12392]
- 140964638: AP-1 complex subunit mu-2-like [K12393]
- 140975393: AP-1 complex subunit mu-2 [K12393]
- 140983737: AP-1 complex subunit sigma-2-like [K12394]
- 140987897: AP-1 complex subunit sigma-2 [K12394]
- 140957311: AP-3 complex subunit delta-like [K12396]
- 140982703: AP3-complex subunit beta-A [K12397]
- 140958829: AP-3 complex subunit mu isoform X1 [K12398]
- 140956540: AP-3 complex subunit sigma-like isoform X1 [K12399]
- 140973641: AP-3 complex subunit sigma-like [K12399]
- 140984327: AP-4 complex subunit epsilon-like [K12400]
- 140988187: AP-4 complex subunit epsilon-like [K12400]
- 140960802: AP-4 complex subunit mu-like isoform X1 [K12402]
- 140965586: AP-4 complex subunit mu-like isoform X1 [K12402]
- 140962793: AP-4 complex subunit sigma-like [K12403]
- 140971402: AP-4 complex subunit sigma [K12403]
- 140963370: amino acid transporter AVT3B-like [K14209]
- 140957727: purple acid phosphatase 17-like [K14379; EC 3.1.3.2]
- 140968144: equilibrative nucleotide transporter 8-like [K15014]
- 140964103: biogenesis of lysosome-related organelles complex 1 subunit 2-like [K16750]
- 140973735: biogenesis of lysosome-related organelles complex 1 subunit 2-like [K16750]
- 140965864: vacuolar protein sorting-associated protein 26B-like isoform X1 [K18466]
- 140977070: vacuolar protein sorting-associated protein 26A [K18466]
- 140989608: vacuolar protein sorting-associated protein 26A-like [K18466]
- 140956365: vacuolar protein sorting-associated protein 29 [K18467]
- 140975543: vacuolar protein sorting-associated protein 29-like [K18467]
- 140965275: vacuolar protein sorting-associated protein 35A-like isoform X1 [K18468]
- 140968700: vacuolar protein sorting-associated protein 35B-like [K18468]
- 140988274: AP-5 complex subunit zeta-1 [K19025]
- 140979893: zinc finger FYVE domain-containing protein 26 [K19027]
- 140966926: vacuolar protein-sorting-associated protein 11 homolog [K20179]
- 140984419: vacuolar protein-sorting-associated protein 11 homolog [K20179]
- 140980511: protein VACUOLELESS1 [K20180]
- 140987509: vacuolar sorting protein 18 isoform X1 [K20181]
- 140973992: vacuolar protein-sorting-associated protein 33 homolog isoform X1 [K20182]
- 140974280: vacuolar sorting protein 39-like isoform X1 [K20183]
- 140976279: vacuolar sorting protein 39-like isoform X1 [K20183]
- 140957081: vacuolar protein sorting-associated protein 41 homolog isoform X1 [K20184]
- 140973143: vacuolar protein sorting-associated protein 41 homolog [K20184]
- 140958504: biogenesis of lysosome-related organelles complex 1 subunit 1 [K20185]
- 140957222: oxysterol-binding protein-related protein 3C-like [K20456]
- 140968794: oxysterol-binding protein-related protein 1C-like [K20456]
- 140970384: oxysterol-binding protein-related protein 1C-like [K20456]
- 140971638: oxysterol-binding protein-related protein 1C [K20456]
- 140973064: oxysterol-binding protein-related protein 3C-like [K20456]
- 140975121: oxysterol-binding protein-related protein 1C-like [K20456]
- 140978022: oxysterol-binding protein-related protein 2A-like isoform X1 [K20456]
- 140963079: kxDL motif-containing protein LO9-177-like [K20818]
- 140989366: metal transporter Nramp7.2-like [K21398]
- 140968029: uncharacterized protein isoform X1 [K24738]

Name of this pathway: Lysosome - Primulina huaijiensis
KEGG pathway phua04142
Class: Cellular Processes > Transport and catabolism

Lysosomes are membrane-delimited organelles in animal cells serving as the cell's main digestive compartment to which all sorts of macromolecules are delivered for degradation. They contain more than 40 hydrolases in an acidic environment (pH of about 5). After synthesis in the ER, lysosomal enzymes are decorated with mannose-6-phosphate residues, which are recognized by mannose-6-phosphate receptors in the trans-Golgi network. They are packaged into clathrin-coated vesicles and are transported to late endosomes. Substances for digestion are acquired by the lysosomes via a series of processes including endocytosis, phagocytosis, and autophagy.
